A KEGG organism pathway
Organism: Ensifer canadensis (Prokaryotes > Bacteria > Alphaproteobacteria > Ensifer)
Genes are placed on KEGG's reference pathway by orthology. The organism may not use every step.

[Reactions]
  3-Dehydrosphinganine => Sphinganine. Sphinganine + NADP+ <=> 3-Dehydrosphinganine + NADPH + H+ (R02978, EC 1.1.1.102). Catalysed by 3-dehydrosphinganine reductase: J3R84_09225, J3R84_37750.
  Digalactosylceramide => Galactosylceramide. Digalactosylceramide + H2O <=> Galactosylceramide + D-Galactose (R04019, EC 3.2.1.22). Catalysed by alpha-galactosidase: J3R84_37105, J3R84_37130.
  Sulfatide => Galactosylceramide. Sulfatide + H2O <=> Galactosylceramide + Sulfate (R04856, EC 3.1.6.1). Catalysed by arylsulfatase: J3R84_09815, J3R84_21170, J3R84_26380, J3R84_35770.
  Lactosylceramide => Glucosylceramide. Lactosylceramide + H2O <=> Glucosylceramide + D-Galactose (R03355, EC 3.2.1.23). Catalysed by beta-galactosidase: J3R84_37170.
  Gangliotriaosylceramide-II3 sulfate => Lactosylceramide sulfate. Gangliotriaosylceramide-II3 sulfate + H2O <=> Lactosylceramide sulfate + N-Acetyl-D-galactosamine (R12963, EC 3.2.1.52). Catalysed by hexosaminidase: J3R84_20025, J3R84_25395.
  Globoside => alpha-D-Galactosyl-(1->4)-beta-D-galactosyl-(1->4)-beta-D-glucosyl-(1<->1)-ceramide. alpha-D-Galactosyl-(1->4)-beta-D-galactosyl-(1->4)-beta-D-glucosyl-(1<->1)-ceramide + N-Acetyl-D-galactosamine <=> Globoside + H2O (R04184, EC 3.2.1.52). Catalysed by hexosaminidase: J3R84_20025, J3R84_25395.
  alpha-D-Galactosyl-(1->4)-beta-D-galactosyl-(1->4)-beta-D-glucosyl-(1<->1)-ceramide => Lactosylceramide. alpha-D-Galactosyl-(1->4)-beta-D-galactosyl-(1->4)-beta-D-glucosyl-(1<->1)-ceramide + H2O <=> D-Galactose + Lactosylceramide (R03618, EC 3.2.1.22). Catalysed by alpha-galactosidase: J3R84_37105, J3R84_37130.
  N-Acetyl-D-galactosaminyl-(N-acetylneuraminyl)-D-galactosyl-D-glucosylceramide => GM3. N-Acetyl-D-galactosaminyl-(N-acetylneuraminyl)-D-galactosyl-D-glucosylceramide + H2O <=> GM3 + N-Acetyl-D-galactosamine (R04586, EC 3.2.1.52). Catalysed by hexosaminidase: J3R84_20025, J3R84_25395.
  GA2 => Lactosylceramide. GA2 + H2O <=> Lactosylceramide + N-Acetyl-D-galactosamine (R03492, EC 3.2.1.52). Catalysed by hexosaminidase: J3R84_20025, J3R84_25395.

This pathway is Sphingolipid metabolism - Ensifer canadensis.
KEGG pathway ecaa00600
Class: Metabolism > Lipid metabolism
